MapMan bin: RNA processing > pre-mRNA splicing > U2-type-intron-specific major spliceosome > U4/U6 small nuclear ribonucleoprotein particle (snRNP) > protein factor (PRPF3)
Species: Arabidopsis thaliana
Database: MapMan bin assignment (PLAZA 5.0)
Identifier: 16.2.1.3.1
Parent bin: RNA processing > pre-mRNA splicing > U2-type-intron-specific major spliceosome > U4/U6 small nuclear ribonucleoprotein particle (snRNP)

Genes assigned to this bin (2):
- AT3G55930 (pre-mRNA-splicing factor)
- AT1G28060 (Pre-mRNA-splicing factor 3)
